Urate degradation in Pseudocercospora musae

Class: Purine metabolism. Proteins placed by automatic annotation (unreviewed entries).

Sub-pathway: (S)-allantoin from urate
Step 1 of 3: factor independent urate hydroxylase (EC 1.7.3.3). Genes: AC579_9313 (A0A139I573)
  urate + O2 + H2O = 5-hydroxyisourate + H2O2 [RHEA:21368]
